Organism: Rattus norvegicus (translated from human by orthology)
Modification: phosphorylation
Evidence: text mining, prediction, high-throughput screens or automatic expansion of pathway diagrams; not curated as such by hand; the effect may be indirect

Proteins and sites reported downstream:
1. Src: Tyr419 [REACH; PMID 24339867]

Upstream protein: Dpysl3
Protein name: Dihydropyrimidinase-related protein 3